Organism: Mus caroli. Proteins placed by automatic annotation (unreviewed entries).

Sub-pathway: protein N(6)-(lipoyl)lysine from octanoyl-[acyl-carrier-protein]
Step 1 of 2: lipoyl(octanoyl) transferase (EC 2.3.1.181). Genes: Lipt2 (A0A6P5Q437)
  octanoyl-[ACP] + L-lysyl-[protein] = N(6)-octanoyl-L-lysyl-[protein] + holo-[ACP] + H(+) [RHEA:17665]
Step 2 of 2: lipoyl synthase (EC 2.8.1.8). Genes: Lias (A0A6P5PYR4)
  [[Fe-S] cluster scaffold protein carrying a second [4Fe-4S](2+) cluster] + N(6)-octanoyl-L-lysyl-[protein] + 2 oxidized [2Fe-2S]-[ferredoxin] + 2 S-adenosyl-L-methionine + 4 H(+) = [[Fe-S] cluster scaffold protein] + N(6)-[(R)-dihydrolipoyl]-L-lysyl-[protein] + 4 Fe(3+) + 2 hydrogen sulfide + 2 5'-deoxyadenosine + 2 L-methionine + 2 reduced [2Fe-2S]-[ferredoxin] [RHEA:16585]

Pathway: protein lipoylation via endogenous pathway (protein modification) in Mus caroli.
